Organism: Chenopodium quinoa
Source: MapMan bin assignment (PLAZA 5.0)

Genes assigned to this bin (4):
AUR62024529, LOC110707363, LOC110714346, LOC110731481

MapMan bin: Protein modification > glycosylation > N-linked glycosylation > dolichol-phosphate-linked oligosaccharide precursor assembly > UDP-N-acetylglucosamine-phosphate transferase (ALG7)
Identifier: 18.1.1.4.1
Parent bin: Protein modification > glycosylation > N-linked glycosylation > dolichol-phosphate-linked oligosaccharide precursor assembly
